# Solute transport > porins > voltage-gated anion channel (VDAC)

Organism: Pisum sativum
Source: MapMan bin assignment (PLAZA 5.0)

Genes assigned to this bin (8):
Psat4g132360, Psat2g171360, Psat4g053560, Psat6g016200, Psat4g011720, Psat1g077520, Psat0s410g0200, Psat3g195320

Identifier: 24.4.1
Parent bin: Solute transport > porins
